# Amino sugar and nucleotide sugar metabolism - Microbulbifer bruguierae
KEGG pathway mbrg00520
Organism: Microbulbifer bruguierae (Prokaryotes > Bacteria > other Gammaproteobacteria > Microbulbifer)
Derived from the reference map by orthology, which does not show that the pathway is active here.
Class: Metabolism > Glycan biosynthesis and metabolism

UDP-MurNAc biosynthesis, Fru-6P => UDP-MurNAc (module M00995, complete in this genome)
(1) D-Fructose 6-phosphate => D-Glucosamine 6-phosphate. L-Glutamine + D-Fructose 6-phosphate <=> L-Glutamate + D-Glucosamine 6-phosphate (R00768, EC 2.6.1.16). Catalysed by glutamine---fructose-6-phosphate transaminase (isomerizing): PVT68_16875, glmS (PVT68_11495).
(2) D-Glucosamine 6-phosphate <=> alpha-D-Glucosamine 1-phosphate. alpha-D-Glucosamine 1-phosphate <=> D-Glucosamine 6-phosphate (R02060, EC 5.4.2.10). Catalysed by phosphoglucosamine mutase: glmM (PVT68_16030).
(3) alpha-D-Glucosamine 1-phosphate => N-Acetyl-alpha-D-glucosamine 1-phosphate. Acetyl-CoA + alpha-D-Glucosamine 1-phosphate <=> CoA + N-Acetyl-alpha-D-glucosamine 1-phosphate (R05332, EC 2.3.1.157). Catalysed by bifunctional UDP-N-acetylglucosamine pyrophosphorylase / glucosamine-1-phosphate N-acetyltransferase: glmU (PVT68_11470).
(4) N-Acetyl-alpha-D-glucosamine 1-phosphate => UDP-N-acetyl-alpha-D-glucosamine. UTP + N-Acetyl-alpha-D-glucosamine 1-phosphate <=> Diphosphate + UDP-N-acetyl-alpha-D-glucosamine (R00416, EC 2.7.7.23). Catalysed by bifunctional UDP-N-acetylglucosamine pyrophosphorylase / glucosamine-1-phosphate N-acetyltransferase: glmU.
(5) UDP-N-acetyl-alpha-D-glucosamine => UDP-N-acetyl-3-(1-carboxyvinyl)-D-glucosamine. Phosphoenolpyruvate + UDP-N-acetyl-alpha-D-glucosamine <=> UDP-N-acetyl-3-(1-carboxyvinyl)-D-glucosamine + Orthophosphate (R00660, EC 2.5.1.7). Catalysed by UDP-N-acetylglucosamine 1-carboxyvinyltransferase: murA (PVT68_06645).
(6) UDP-N-acetyl-3-(1-carboxyvinyl)-D-glucosamine => UDP-N-acetylmuramate. UDP-N-acetylmuramate + NAD+ <=> UDP-N-acetyl-3-(1-carboxyvinyl)-D-glucosamine + NADH + H+ (R03191, EC 1.3.1.98). Catalysed by UDP-N-acetylmuramate dehydrogenase: murB (PVT68_02470). Alternatively: UDP-N-acetylmuramate + NADP+ <=> UDP-N-acetyl-3-(1-carboxyvinyl)-D-glucosamine + NADPH + H+ (R03192, EC 1.3.1.98). Catalysed by UDP-N-acetylmuramate dehydrogenase: murB.

UDP-MurNAc biosynthesis, anhMurNAc => UDP-MurNAc (module M00996, complete in this genome)
(1) 1,6-Anhydro-N-acetyl-beta-muramate => N-Acetylmuramic acid 6-phosphate. ATP + 1,6-Anhydro-N-acetyl-beta-muramate + H2O <=> ADP + N-Acetylmuramic acid 6-phosphate (R12755, EC 2.7.1.170). Catalysed by anhydro-N-acetylmuramic acid kinase: PVT68_09345.
(2) N-Acetylmuramic acid 6-phosphate => N-Acetylmuramate. N-Acetylmuramic acid 6-phosphate + H2O <=> N-Acetylmuramate + Orthophosphate (R11785, EC 3.1.3.105). Catalysed by N-acetyl-D-muramate 6-phosphate phosphatase: PVT68_00345.
(3) N-Acetylmuramate => N-Acetylmuramic acid alpha-1-phosphate. N-Acetylmuramate + ATP <=> N-Acetylmuramic acid alpha-1-phosphate + ADP (R11024, EC 2.7.1.221). Catalysed by N-acetylmuramate 1-kinase: PVT68_13815.
(4) N-Acetylmuramic acid alpha-1-phosphate => UDP-N-acetylmuramate. N-Acetylmuramic acid alpha-1-phosphate + UTP <=> UDP-N-acetylmuramate + Diphosphate (R11025, EC 2.7.7.99). Catalysed by N-acetyl-alpha-D-muramate 1-phosphate uridylyltransferase: PVT68_13820.

UDP-Glc biosynthesis, Glc => UDP-Glc (module M00549, complete in this genome)
(1) alpha-D-Glucose => alpha-D-Glucose 6-phosphate. ATP + alpha-D-Glucose <=> ADP + alpha-D-Glucose 6-phosphate (R01786, EC 2.7.1.2). Catalysed by glucokinase: glk (PVT68_09090).
(2) alpha-D-Glucose 6-phosphate <=> D-Glucose 1-phosphate. D-Glucose 1-phosphate <=> alpha-D-Glucose 6-phosphate (R00959, EC 5.4.2.2). Catalysed by phosphomannomutase / phosphoglucomutase: PVT68_11940.
(3) D-Glucose 1-phosphate <=> UDP-glucose. UTP + D-Glucose 1-phosphate <=> Diphosphate + UDP-glucose (R00289, EC 2.7.7.9). Catalysed by UTP--glucose-1-phosphate uridylyltransferase: galU (PVT68_16780), galU (PVT68_07945).

GDP-Man biosynthesis, Fru-6P => GDP-Man (module M01000, complete in this genome)
(1) D-Fructose 6-phosphate <=> D-Mannose 6-phosphate. D-Mannose 6-phosphate <=> D-Fructose 6-phosphate (R00772, EC 5.3.1.8). Catalysed by mannose-1-phosphate guanylyltransferase / mannose-6-phosphate isomerase: PVT68_07975.
(2) D-Mannose 6-phosphate <=> D-Mannose 1-phosphate (R01818, EC 5.4.2.8). Catalysed by phosphomannomutase: PVT68_07940; phosphomannomutase / phosphoglucomutase: PVT68_11940.
(3) D-Mannose 1-phosphate <=> GDP-mannose. GTP + D-Mannose 1-phosphate <=> Diphosphate + GDP-mannose (R00885, EC 2.7.7.13). Catalysed by mannose-1-phosphate guanylyltransferase: PVT68_16720; mannose-1-phosphate guanylyltransferase / mannose-6-phosphate isomerase: PVT68_07975.

UDP-GlcA/GalA biosynthesis, UDP-Glc => UDP-GlcA => UDP-GalA (module M00999, complete in this genome)
(1) UDP-glucose => UDP-glucuronate. UDP-glucose + H2O + 2 NAD+ <=> UDP-glucuronate + 2 NADH + 2 H+ (R00286, EC 1.1.1.22). Catalysed by UDPglucose 6-dehydrogenase: PVT68_14560, PVT68_16685.
(2) UDP-glucuronate <=> UDP-D-galacturonate (R01385, EC 5.1.3.6). Catalysed by UDP-glucuronate 4-epimerase: PVT68_14625.

Further reactions
- UDP-glucose <=> UDP-alpha-D-galactose (R00291, EC 5.1.3.2). Catalysed by UDP-glucose 4-epimerase: galE (PVT68_13770), PVT68_03640.
- UDP-N-acetyl-alpha-D-glucosamine <=> UDP-N-acetyl-D-mannosamine (R00420, EC 5.1.3.14). Catalysed by UDP-N-acetylglucosamine 2-epimerase (non-hydrolysing): wecB (PVT68_08070).
- Chitin => N-Acetyl-D-glucosamine. Chitin + H2O <=> N-Acetyl-D-glucosamine + Chitin (R01206, EC 3.2.1.14). Catalysed by chitinase: PVT68_04580.
- N-Acetyl-D-glucosamine 6-phosphate => D-Glucosamine 6-phosphate. N-Acetyl-D-glucosamine 6-phosphate + H2O <=> D-Glucosamine 6-phosphate + Acetate (R02059, EC 3.5.1.25). Catalysed by N-acetylglucosamine-6-phosphate deacetylase: nagA (PVT68_16880).
- N-Acetyl-D-glucosamine => N-Acetyl-alpha-D-glucosamine 1-phosphate. N-Acetyl-D-glucosamine + ATP <=> N-Acetyl-alpha-D-glucosamine 1-phosphate + ADP (R08968, EC 2.7.1.162, 2.7.1.-). Catalysed by N-acetylmuramate 1-kinase: PVT68_13815.
- D-Glucosamine => D-Glucosamine 6-phosphate. ATP + D-Glucosamine <=> ADP + D-Glucosamine 6-phosphate (R01961, EC 2.7.1.8). Catalysed by glucosamine kinase: PVT68_16870.
- Chitin => Chitobiose. Chitin + H2O <=> Chitobiose + Chitin (R02334, EC 3.2.1.14). Catalysed by chitinase: PVT68_04580.
- Chitobiose => N-Acetyl-D-glucosamine. Chitobiose + H2O <=> 2 N-Acetyl-D-glucosamine (R00022, EC 3.2.1.52). Catalysed by beta-N-acetylhexosaminidase: PVT68_16215, nagZ (PVT68_02915); hexosaminidase: PVT68_15425, PVT68_17310, PVT68_04325.
- N-Acetylmuramic acid 6-phosphate <=> N-Acetyl-D-glucosamine 6-phosphate. (R)-Lactate + N-Acetyl-D-glucosamine 6-phosphate <=> N-Acetylmuramic acid 6-phosphate + H2O (R08555, EC 4.2.1.126). Catalysed by N-acetylmuramic acid 6-phosphate etherase: murQ (PVT68_16300), murQ (PVT68_00335).
- alpha-D-Glucose 6-phosphate <=> beta-D-Fructose 6-phosphate (R02740, EC 5.3.1.9). Catalysed by glucose-6-phosphate isomerase: pgi (PVT68_04420).
- alpha-D-Glucose 6-phosphate <=> D-Fructose 6-phosphate (R13199, EC 5.3.1.9). Catalysed by glucose-6-phosphate isomerase: pgi.
- 1,4-beta-D-Xylan => D-Xylose. D-Xylose + 1,4-beta-D-Xylan <=> 1,4-beta-D-Xylan + H2O (R01433, EC 3.2.1.37). Catalysed by xylan 1,4-beta-xylosidase: PVT68_08465, PVT68_08735, PVT68_08820, PVT68_08900.
- Arabinan => L-Arabinose. Arabinan + H2O <=> Arabinan + L-Arabinose (R01762, EC 3.2.1.55). Catalysed by alpha-L-arabinofuranosidase: PVT68_15015.

Other genes on the map
- wecC (PVT68_08075): UDP-N-acetyl-D-mannosamine dehydrogenase [K02472; EC 1.1.1.336]

Modules complete in this genome
- UDP-Glc biosynthesis, Glc => UDP-Glc (M00549)
- UDP-GlcNAc biosynthesis, prokaryotes, Fru-6P => UDP-GlcNAc (M00909)
- UDP-MurNAc biosynthesis, Fru-6P => UDP-MurNAc (M00995)
- UDP-GlcA/GalA biosynthesis, UDP-Glc => UDP-GlcA => UDP-GalA (M00999)
- UDP-MurNAc biosynthesis, anhMurNAc => UDP-MurNAc (M00996)
- GDP-Man biosynthesis, Fru-6P => GDP-Man (M01000)
